Pathway: Notch signaling pathway - Sylvia atricapilla (blackcap)
KEGG pathway sati04330
Organism: Sylvia atricapilla (blackcap) (Eukaryotes > Animals > Birds > Passeriformes)
Projected from a reference pathway through KEGG orthologs, so not all of it need apply to this organism.
Only part of this genome's gene assignments is listed here.
Class: Environmental Information Processing > Signal transduction

The Notch signaling pathway is an evolutionarily conserved, intercellular signaling mechanism essential for proper embryonic development in all metazoan organisms in the Animal kingdom. The Notch proteins (Notch1-Notch4 in vertebrates) are single-pass receptors that are activated by the Delta (or Delta-like) and Jagged/Serrate families of membrane-bound ligands. They are transported to the plasma membrane as cleaved, but otherwise intact polypeptides. Interaction with ligand leads to two additional proteolytic cleavages that liberate the Notch intracellular domain (NICD) from the plasma membrane. The NICD translocates to the nucleus, where it forms a complex with the DNA binding protein CSL, displacing a histone deacetylase (HDAc)-co-repressor (CoR) complex from CSL. Components of an activation complex, such as MAML1 and histone acetyltransferases (HATs), are recruited to the NICD-CSL complex, leading to the transcriptional activation of Notch target genes.

## Interactions and regulation (reference wiring, genes placed by orthology)
  Key: -> activation, -| inhibition, => induced expression, =| repressed expression, --- binding, -+- dissociation, ..> indirect effect, -/- lost interaction, ... state change.
  MFNG/LFNG/RFNG -> NOTCH1/NOTCH2 (inhibition)
  NOTCH1/NOTCH2 -> DTX4 group (DTX4, DTX3L, DTX1, DTX2, DTX3)
  NOTCH1/NOTCH2 is linked to RBPJ/RBPJL via Notch intracellular domain
  RBPJ/RBPJL => HES1 group (HES1, HES4, HES5, 136370679 [HES5]); PTCRA; HEY2/HEY1/HEYL
  RBPJ/RBPJL --- SNW1
  DLL1/DLL4 -> NOTCH1/NOTCH2
  JAG1/JAG2 -> NOTCH1/NOTCH2 (inhibition)
  ADAM17 -> NOTCH1/NOTCH2
  NUMB -| NOTCH1/NOTCH2
  ITCH -| NOTCH1/NOTCH2 (ubiquitination)
  the complex of APH1A/136373552 [APH1] + PSEN1/PSEN2 -> NOTCH1/NOTCH2
  EP300 group (EP300, CREBBP, KAT2B, KAT2A) -> RBPJ/RBPJL
  DVL3/DVL1 -| NOTCH1/NOTCH2
  SPEN -| RBPJ/RBPJL
  the complex of HDAC2/HDAC1 + CTBP1/CTBP2/136367670 [CTBP] -| RBPJ/RBPJL
  HES1/HES4 -| RBPJ/RBPJL
  the complex of HDAC2/HDAC1 + TLE2 -| RBPJ/RBPJL
  the complex of HDAC2/HDAC1 + CIRSR + NCOR2 -| RBPJ/RBPJL
  ATXN1/ATXN1L -| RBPJ/RBPJL

## Genes
  DVL3 (136365425): segment polarity protein dishevelled [K02353]
  DVL1 (136370886): segment polarity protein dishevelled [K02353]
  NOTCH1 (136369803): Notch 1 [K02599]
  CTBP1 (136360247): C-terminal binding protein [K04496; EC 1.1.1.428]
  CTBP2 (136363958): C-terminal binding protein [K04496; EC 1.1.1.428]
  136367670: C-terminal binding protein [K04496; EC 1.1.1.428]
  TLE2 (136371850): transducin-like enhancer protein 2 isoform X1 [K04497]
  EP300 (136361868): E1A/CREB-binding protein [K04498; EC 2.3.1.48]
  CREBBP (136368114): E1A/CREB-binding protein [K04498; EC 2.3.1.48]
  PSEN1 (136362610): (RefSeq) presenilin-1 isoform X1 [K04505; EC 3.4.23.-]
  PSEN2 (136359569): (RefSeq) presenilin-2 [K04522; EC 3.4.23.-]
  ITCH (136368329): E3 ubiquitin-protein ligase Itchy [K05632; EC 2.3.2.26]
  MFNG (136361911): (RefSeq) beta-1,3-N-acetylglucosaminyltransferase manic fringe isoform X1 [K05948; EC 2.4.1.222]
  LFNG (136367908): (RefSeq) beta-1,3-N-acetylglucosaminyltransferase lunatic fringe [K05948; EC 2.4.1.222]
  RFNG (136369414): (RefSeq) beta-1,3-N-acetylglucosaminyltransferase radical fringe [K05948; EC 2.4.1.222]
  DLL1 (136359288): delta [K06051]
  DLL4 (136362550): delta [K06051]
  JAG1 (136359672): (RefSeq) protein jagged-1 [K06052]
  RBPJ (136360142): recombining binding protein suppressor of hairless [K06053]
  RBPJL (136368417): recombining binding protein suppressor of hairless [K06053]
  HES1 (136365490): hairy and enhancer of split 1 [K06054]
  HES4 (136374981): hairy and enhancer of split 1 [K06054]
  136370679: hairy and enhancer of split 5 [K06055]
  HES5 (136370885): hairy and enhancer of split 5 [K06055]
  PTCRA (136358597): pre T-cell antigen receptor alpha [K06056]
  NUMB (136362606): numb [K06057]
  DTX4 (136362270): deltex [K06058; EC 2.3.2.27]
  DTX3L (136363681): deltex [K06058; EC 2.3.2.27]
  DTX1 (136368783): deltex [K06058; EC 2.3.2.27]
  DTX2 (136370031): deltex [K06058; EC 2.3.2.27]
  DTX3 (136372825): deltex [K06058; EC 2.3.2.27]
  ADAM17 (136358794): (RefSeq) disintegrin and metalloproteinase domain-containing protein 17 isoform X1 [K06059; EC 3.4.24.86]
  KAT2B (136361675): histone acetyltransferase [K06062; EC 2.3.1.48]
  KAT2A (136372075): histone acetyltransferase [K06062; EC 2.3.1.48]
  SNW1 (136362969): SNW domain-containing protein 1 [K06063]
  NCOR2 (136369099): nuclear receptor co-repressor 2 [K06065]
  CIRSR (136363493): CBF1 interacting corepressor [K06066]
  HDAC2 (136359026): histone deacetylase 1/2 [K06067; EC 3.5.1.98]
  HDAC1 (136371139): histone deacetylase 1/2 [K06067; EC 3.5.1.98]
  APH1A (136372973): gamma-secretase subunit APH-1 [K06172]
  136373552: gamma-secretase subunit APH-1 [K06172]
  HEY2 (136359067): hairy and enhancer of split related with YRPW motif [K09091]
  HEY1 (136369662): hairy and enhancer of split related with YRPW motif [K09091]
  HEYL (136371143): hairy and enhancer of split related with YRPW motif [K09091]
  NOTCH2 (136364783): Notch 2 [K20994]
  JAG2 (136362812): jagged-2 [K21635]
  ATXN1 (136364420): ataxin-1 [K23616]
  ATXN1L (136366363): ataxin-1 [K23616]
  SPEN (136370834): Msx2-interacting protein [K25100]
